# Protein biosynthesis > ribosome biogenesis > rRNA biosynthesis

Organism: Carpinus fangiana
Source: MapMan bin assignment (PLAZA 5.0)

Protein biosynthesis > ribosome biogenesis > rRNA biosynthesis > rRNA transcription (4):
Cfa003508, Cfa006159, Cfa016755, Cfa022413

Protein biosynthesis > ribosome biogenesis > rRNA biosynthesis > post-transcriptional rRNA modification (18):
Cfa001678, Cfa001679, Cfa002871, Cfa004180, Cfa005486, Cfa005804, Cfa006835, Cfa010452, Cfa013045, Cfa013429, Cfa014556, Cfa016441, Cfa017397, Cfa018857, Cfa023391, Cfa024470, Cfa025876, Cfa026974

Protein biosynthesis > ribosome biogenesis > rRNA biosynthesis > rRNA processing factor (APUM23) (1):
Cfa003459

Protein biosynthesis > ribosome biogenesis > rRNA biosynthesis > rRNA processing factor (IRP1) (3):
Cfa002841, Cfa007471, Cfa009095

Protein biosynthesis > ribosome biogenesis > rRNA biosynthesis > rRNA processing factor (RRP1) (2):
- Cfa013489
- Cfa026542

Protein biosynthesis > ribosome biogenesis > rRNA biosynthesis > RNA helicase (ROK1) (1):
Cfa017514

Protein biosynthesis > ribosome biogenesis > rRNA biosynthesis > RNA endonuclease (FCF1) (1):
- Cfa003820

Protein biosynthesis > ribosome biogenesis > rRNA biosynthesis > ITS1 rRNA removal (3):
Cfa012156, Cfa020548, Cfa025477

Protein biosynthesis > ribosome biogenesis > rRNA biosynthesis > ITS2 rRNA removal (5):
- Cfa009894
- Cfa015449
- Cfa019036
- Cfa022899
- Cfa025982

Identifier: 17.1.1
Parent bin: Protein biosynthesis > ribosome biogenesis
Child terms with annotated genes: Protein biosynthesis > ribosome biogenesis > rRNA biosynthesis > rRNA transcription (4); Protein biosynthesis > ribosome biogenesis > rRNA biosynthesis > post-transcriptional rRNA modification (18); Protein biosynthesis > ribosome biogenesis > rRNA biosynthesis > rRNA processing factor (APUM23) (1); Protein biosynthesis > ribosome biogenesis > rRNA biosynthesis > rRNA processing factor (IRP1) (3); Protein biosynthesis > ribosome biogenesis > rRNA biosynthesis > rRNA processing factor (RRP1) (2); Protein biosynthesis > ribosome biogenesis > rRNA biosynthesis > RNA helicase (ROK1) (1); Protein biosynthesis > ribosome biogenesis > rRNA biosynthesis > RNA endonuclease (FCF1) (1); Protein biosynthesis > ribosome biogenesis > rRNA biosynthesis > ITS1 rRNA removal (3); Protein biosynthesis > ribosome biogenesis > rRNA biosynthesis > ITS2 rRNA removal (5)
